Pathway: Propanoate metabolism - Bicyclus anynana (squinting bush brown)
KEGG pathway bany00640
Organism: Bicyclus anynana (squinting bush brown) (Eukaryotes > Animals > Insects > Lepidoptera)
Derived from the reference map by orthology, which does not show that the pathway is active here.
Class: Metabolism > Carbohydrate metabolism

[Malonate semialdehyde pathway, propanoyl-CoA => acetyl-CoA (module M00013, complete in this genome)]
Step 1: Propanoyl-CoA <=> Propenoyl-CoA. Electron-transferring flavoprotein + Propanoyl-CoA <=> Reduced electron-transferring flavoprotein + Propenoyl-CoA (R04432, EC 1.3.8.1). Catalysed by butyryl-CoA dehydrogenase: Arc42 (112050073).
Step 2: Propenoyl-CoA <=> 3-Hydroxypropionyl-CoA. 3-Hydroxypropionyl-CoA <=> Propenoyl-CoA + H2O (R03045, EC 4.2.1.17). Catalysed by enoyl-CoA hydratase: Echs1 (112056603); enoyl-CoA hydratase / long-chain 3-hydroxyacyl-CoA dehydrogenase: Mtpalpha (112051091).
Step 3: 3-Hydroxypropionyl-CoA => 3-Hydroxypropanoate. 3-Hydroxypropanoate + CoA <=> 3-Hydroxypropionyl-CoA + H2O (R03158, EC 3.1.2.4). Catalysed by 3-hydroxyisobutyryl-CoA hydrolase: Hibch (112050979).
Step 4: 3-Hydroxypropanoate <=> 3-Oxopropanoate. 3-Hydroxypropanoate + NAD+ <=> 3-Oxopropanoate + NADH + H+ (R01608, EC 1.1.1.59). Catalysed by 3-hydroxyisobutyrate/3-hydroxypropionate dehydrogenase: hibadh (112043769).
Step 5: 3-Oxopropanoate => Acetyl-CoA. 3-Oxopropanoate + CoA + NAD+ <=> Acetyl-CoA + CO2 + NADH + H+ (R00705, EC 1.2.1.18, 1.2.1.27). Catalysed by malonate-semialdehyde dehydrogenase (acetylating) / methylmalonate-semialdehyde dehydrogenase: 112056548. Alternatively: 3-Oxopropanoate + CoA + NADP+ <=> Acetyl-CoA + CO2 + NADPH + H+ (R00706, EC 1.2.1.18). Catalysed by malonate-semialdehyde dehydrogenase (acetylating) / methylmalonate-semialdehyde dehydrogenase: 112056548.

[Further reactions]
  Propanoyl-CoA <=> Propionyladenylate. Propionyladenylate + CoA <=> AMP + Propanoyl-CoA (R00926, EC 6.2.1.1, 6.2.1.17). Catalysed by acetyl-CoA synthetase: AcCoAS (112052754); propionyl-CoA synthetase: 112043392.
  Propionyladenylate <=> Propanoate. ATP + Propanoate <=> Diphosphate + Propionyladenylate (R01354, EC 6.2.1.1, 6.2.1.17). Catalysed by acetyl-CoA synthetase: AcCoAS; propionyl-CoA synthetase: 112043392.
  Thiamin diphosphate + 2-Oxobutanoate => 2-(alpha-Hydroxypropyl)thiamine diphosphate. 2-Oxobutanoate + Thiamin diphosphate <=> 2-(alpha-Hydroxypropyl)thiamine diphosphate + CO2 (R10996, EC 1.2.4.4). Catalysed by 2-oxoisovalerate dehydrogenase E1 component subunit alpha: BckdhA (112044517), 112044518; 2-oxoisovalerate dehydrogenase E1 component subunit beta: BckdhB (112047689).
  2-(alpha-Hydroxypropyl)thiamine diphosphate + Enzyme N6-(lipoyl)lysine <=> Enzyme N6-(S-propyldihydrolipoyl)lysine + Thiamin diphosphate (R10997, EC 1.2.4.4). Catalysed by 2-oxoisovalerate dehydrogenase E1 component subunit alpha: BckdhA, 112044518; 2-oxoisovalerate dehydrogenase E1 component subunit beta: BckdhB.
  Enzyme N6-(S-propyldihydrolipoyl)lysine => Enzyme N6-(dihydrolipoyl)lysine + Propanoyl-CoA. Propanoyl-CoA + Enzyme N6-(dihydrolipoyl)lysine <=> CoA + Enzyme N6-(S-propyldihydrolipoyl)lysine (R10998, EC 2.3.1.168). Catalysed by 2-oxoisovalerate dehydrogenase E2 component (dihydrolipoyl transacylase): Dbct (112053303).
  Enzyme N6-(dihydrolipoyl)lysine => Enzyme N6-(lipoyl)lysine. Enzyme N6-(dihydrolipoyl)lysine + NAD+ <=> Enzyme N6-(lipoyl)lysine + NADH + H+ (R07618, EC 1.8.1.4). Catalysed by dihydrolipoyl dehydrogenase: DLDH (112043716).
  beta-Alanine <=> 3-Oxopropanoate. beta-Alanine + 2-Oxoglutarate <=> 3-Oxopropanoate + L-Glutamate (R00908, EC 2.6.1.19). Catalysed by 4-aminobutyrate aminotransferase / (S)-3-amino-2-methylpropionate transaminase: Gabat (112052459).
  Acetyl-CoA => Malonyl-CoA. ATP + Acetyl-CoA + HCO3- <=> ADP + Orthophosphate + Malonyl-CoA (R00742, EC 6.4.1.2). Catalysed by acetyl-CoA carboxylase / biotin carboxylase 1: ACC (112050375).
  (S)-Methylmalonate semialdehyde => Propanoyl-CoA. (S)-Methylmalonate semialdehyde + CoA + NAD+ <=> Propanoyl-CoA + CO2 + NADH + H+ (R00935, EC 1.2.1.27). Catalysed by malonate-semialdehyde dehydrogenase (acetylating) / methylmalonate-semialdehyde dehydrogenase: 112056548.
  Succinate <=> Succinyl-CoA. GTP + Succinate + CoA <=> GDP + Orthophosphate + Succinyl-CoA (R00432, EC 6.2.1.4). Catalysed by succinyl-CoA synthetase alpha subunit: Scsalpha1 (112050670); succinyl-CoA synthetase beta subunit: ScsbetaA (112047279), ScsbetaG (112051781).
  2-Hydroxybutanoic acid <=> 2-Oxobutanoate. 2-Hydroxybutanoic acid + NAD+ <=> 2-Oxobutanoate + NADH + H+ (R01000, EC 1.1.1.27). Catalysed by L-lactate dehydrogenase: Ldh (112050446).

[Other genes on the map]
  112044046: peroxisomal acyl-coenzyme
  Acox3 (112051142): peroxisomal acyl-coenzyme
  112051247: probable peroxisomal acyl-coenzyme
  112051252: probable peroxisomal acyl-coenzyme
  112051253: probable peroxisomal acyl-coenzyme
  112051256: probable peroxisomal acyl-coenzyme
  112051257: probable peroxisomal acyl-coenzyme

[Modules complete in this genome]
  Malonate semialdehyde pathway, propanoyl-CoA => acetyl-CoA (M00013)
